# Pinene, camphor and geraniol degradation - Neobacillus novalis
KEGG pathway nnv00907
Organism: Neobacillus novalis (Prokaryotes > Bacteria > Bacilli > Neobacillus)
The steps and any description are KEGG's general ones. This genome's genes are matched to them by orthology.
Class: Metabolism > Metabolism of terpenoids and polyketides

## Reactions
  3-Hydroxy-3-(4-methylpent-3-en-1-yl)glutaryl-CoA => 7-Methyl-3-oxo-6-octenoyl-CoA. 3-Hydroxy-3-(4-methylpent-3-en-1-yl)glutaryl-CoA <=> 7-Methyl-3-oxo-6-octenoyl-CoA + Acetate (R08090, EC 4.1.3.4). Catalysed by hydroxymethylglutaryl-CoA lyase: QNH39_17920.
  7-Methyl-3-oxo-6-octenoyl-CoA => 5-Methylhex-4-enoyl-CoA. 7-Methyl-3-oxo-6-octenoyl-CoA + CoA <=> 5-Methylhex-4-enoyl-CoA + Acetyl-CoA (R08091, EC 2.3.1.16). Catalysed by acetyl-CoA acyltransferase: QNH39_22210, QNH39_05845.
  5-Methyl-3-oxo-4-hexenoyl-CoA => 3-Methylcrotonyl-CoA. 5-Methyl-3-oxo-4-hexenoyl-CoA + CoA <=> 3-Methylcrotonyl-CoA + Acetyl-CoA (R08095, EC 2.3.1.16). Catalysed by acetyl-CoA acyltransferase: QNH39_22210, QNH39_05845.
